glysoja_044012 targets
Glycine soja, PlantRegMap

Method: promoter scan with the factor's binding motif, no further support

Genes with the motif in their promoter (1673):
glysoja_025651, glysoja_006464, glysoja_041070, glysoja_040837, glysoja_040518, glysoja_017881, glysoja_010807, glysoja_049931, glysoja_033790, glysoja_028493, glysoja_026589, glysoja_036746, glysoja_018016, glysoja_034844, glysoja_001593, glysoja_038472, glysoja_009497, glysoja_044796, glysoja_000765, glysoja_048364, glysoja_040077, glysoja_031262, glysoja_040368, glysoja_006591, glysoja_019124,
glysoja_038859, glysoja_037939, glysoja_030960, glysoja_026792, glysoja_005826, glysoja_026587, glysoja_021787, glysoja_012389, glysoja_046257, glysoja_020758, glysoja_026465, glysoja_015264, glysoja_035937, glysoja_041689, glysoja_027405, glysoja_044351, glysoja_017316, glysoja_015589, glysoja_050375, glysoja_022474, glysoja_032574, glysoja_025840, glysoja_020565, glysoja_050047, glysoja_031139,
glysoja_016783, glysoja_014977, glysoja_043466, glysoja_035908, glysoja_024516, glysoja_031147, glysoja_037449, glysoja_003632, glysoja_042451, glysoja_005903, glysoja_003672, glysoja_004051, glysoja_003178, glysoja_043096, glysoja_007597, glysoja_012923, glysoja_024711, glysoja_019472, glysoja_000283, glysoja_040514, glysoja_005283, glysoja_015397, glysoja_033356, glysoja_042973, glysoja_004555,
glysoja_027377, glysoja_038432, glysoja_017768, glysoja_007777, glysoja_024972, glysoja_030644, glysoja_044167, glysoja_028258, glysoja_025157, glysoja_031971, glysoja_033342, glysoja_023931, glysoja_028355, glysoja_019350, glysoja_020086, glysoja_050014, glysoja_021781, glysoja_047135, glysoja_018541, glysoja_030597, glysoja_009651, glysoja_010566, glysoja_029765, glysoja_023542, glysoja_028459,
glysoja_010011, glysoja_034465, glysoja_006611, glysoja_018984, glysoja_022568, glysoja_044162, glysoja_021286, glysoja_020897, glysoja_043769, glysoja_035354, glysoja_000737, glysoja_016753, glysoja_029899, glysoja_013391, glysoja_006723, glysoja_044864, glysoja_039773, glysoja_047119, glysoja_040043, glysoja_018227, glysoja_038274, glysoja_013015, glysoja_043794, glysoja_013965, glysoja_003171,
glysoja_034360, glysoja_005524, glysoja_027029, glysoja_040089, glysoja_000208, glysoja_039819, glysoja_007483, glysoja_029902, glysoja_022412, glysoja_005277, glysoja_012017, glysoja_013473, glysoja_043638, glysoja_041503, glysoja_008888, glysoja_014791, glysoja_016283, glysoja_035362, glysoja_026325, glysoja_042461, glysoja_048889, glysoja_014106, glysoja_017066, glysoja_024294, glysoja_000145,
glysoja_017510, glysoja_012812, glysoja_048783, glysoja_003680, glysoja_003576, glysoja_004647, glysoja_029981, glysoja_010864, glysoja_002720, glysoja_023410, glysoja_006638, glysoja_007959, glysoja_036486, glysoja_016541, glysoja_018193, glysoja_047027, glysoja_038968, glysoja_024338, glysoja_030762, glysoja_050286, glysoja_023621, glysoja_006500, glysoja_045170, glysoja_037348, glysoja_012688,
glysoja_047481, glysoja_039750, glysoja_036516, glysoja_016900, glysoja_018590, glysoja_001172, glysoja_029038, glysoja_039342, glysoja_030575, glysoja_031686, glysoja_035720, glysoja_027123, glysoja_012822, glysoja_017252, glysoja_044665, glysoja_006917, glysoja_029401, glysoja_006456, glysoja_021632, glysoja_012304, glysoja_027372, glysoja_049124, glysoja_020559, glysoja_019149, glysoja_032431,
glysoja_018020, glysoja_034392, glysoja_010902, glysoja_015813, glysoja_018041, glysoja_029345, glysoja_030425, glysoja_036708, glysoja_026229, glysoja_012148, glysoja_012746, glysoja_035739, glysoja_022442, glysoja_003312, glysoja_034155, glysoja_044584, glysoja_027192, glysoja_014707, glysoja_025688, glysoja_029818, glysoja_005842, glysoja_028797, glysoja_026857, glysoja_035807, glysoja_009775,
glysoja_049999, glysoja_030703, glysoja_022946, glysoja_028448, glysoja_010475, glysoja_017380, glysoja_035194, glysoja_032339, glysoja_013855, glysoja_002406, glysoja_033035, glysoja_029836, glysoja_036276, glysoja_009089, glysoja_041586, glysoja_044646, glysoja_013394, glysoja_011999, glysoja_042109, glysoja_034735, glysoja_023981, glysoja_008721, glysoja_006603, glysoja_047285, glysoja_020817,
glysoja_018663, glysoja_029768, glysoja_049024, glysoja_006949, glysoja_014928, glysoja_044199, glysoja_028324, glysoja_048473, glysoja_038781, glysoja_011226, glysoja_027095, glysoja_002003, glysoja_008766, glysoja_032321, glysoja_034043, glysoja_019195, glysoja_016933, glysoja_000184, glysoja_012216, glysoja_023670, glysoja_041989, glysoja_028516, glysoja_028523, glysoja_015693, glysoja_040302,
glysoja_002874, glysoja_030307, glysoja_014740, glysoja_045337, glysoja_007972, glysoja_047486, glysoja_002022, glysoja_043589, glysoja_031747, glysoja_020351, glysoja_003318, glysoja_028623, glysoja_006080, glysoja_009666, glysoja_021236, glysoja_002091, glysoja_023742, glysoja_013873, glysoja_019652, glysoja_043933, glysoja_029878, glysoja_023238, glysoja_033655, glysoja_050194, glysoja_044225,
glysoja_017127, glysoja_031862, glysoja_008370, glysoja_022463, glysoja_046095, glysoja_047370, glysoja_027740, glysoja_020977, glysoja_003097, glysoja_031450, glysoja_004653, glysoja_036436, glysoja_031736, glysoja_015714, glysoja_039430, glysoja_044251, glysoja_035846, glysoja_016664, glysoja_007853, glysoja_010840, glysoja_006760, glysoja_049782, glysoja_006042, glysoja_017270, glysoja_004990,
glysoja_011854, glysoja_048007, glysoja_016941, glysoja_025957, glysoja_039946, glysoja_046027, glysoja_039607, glysoja_014201, glysoja_022612, glysoja_024046, glysoja_008680, glysoja_029331, glysoja_032203, glysoja_032727, glysoja_006016, glysoja_043103, glysoja_030576, glysoja_003713, glysoja_018042, glysoja_024250, glysoja_035396, glysoja_006590, glysoja_021606, glysoja_018103, glysoja_032668,
glysoja_008129, glysoja_002766, glysoja_014974, glysoja_038787, glysoja_043927, glysoja_008928, glysoja_047148, glysoja_024095, glysoja_008716, glysoja_016652, glysoja_027906, glysoja_014211, glysoja_040669, glysoja_013057, glysoja_023122, glysoja_033304, glysoja_031680, glysoja_038092, glysoja_043281, glysoja_008904, glysoja_006098, glysoja_019132, glysoja_025079, glysoja_035240, glysoja_003967,
glysoja_017719, glysoja_039844, glysoja_014916, glysoja_004049, glysoja_012800, glysoja_019469, glysoja_000500, glysoja_040242, glysoja_028532, glysoja_000823, glysoja_029288, glysoja_047209, glysoja_042038, glysoja_049890, glysoja_012169, glysoja_009223, glysoja_028464, glysoja_033362, glysoja_039481, glysoja_015821, glysoja_010417, glysoja_015947, glysoja_046208, glysoja_027611, glysoja_037150,
glysoja_023526, glysoja_000299, glysoja_006058, glysoja_031689, glysoja_024026, glysoja_047280, glysoja_005905, glysoja_009000, glysoja_031720, glysoja_021182, glysoja_028852, glysoja_022076, glysoja_032511, glysoja_012307, glysoja_039049, glysoja_035970, glysoja_036238, glysoja_012285, glysoja_017448, glysoja_045433, glysoja_036615, glysoja_018057, glysoja_030556, glysoja_045709, glysoja_043926,
glysoja_019248, glysoja_040102, glysoja_030270, glysoja_048363, glysoja_013379, glysoja_039437, glysoja_048097, glysoja_010729, glysoja_012881, glysoja_031888, glysoja_020062, glysoja_025845, glysoja_007611, glysoja_046767, glysoja_034786, glysoja_047500, glysoja_001201, glysoja_013285, glysoja_024183, glysoja_019643, glysoja_042314, glysoja_019234, glysoja_049569, glysoja_022737, glysoja_035754,
glysoja_049684, glysoja_036085, glysoja_029897, glysoja_034892, glysoja_029991, glysoja_045470, glysoja_031532, glysoja_020515, glysoja_027826, glysoja_037350, glysoja_046198, glysoja_037936, glysoja_025420, glysoja_006077, glysoja_048192, glysoja_008839, glysoja_030436, glysoja_026984, glysoja_012718, glysoja_014146, glysoja_003865, glysoja_013380, glysoja_008955, glysoja_021525, glysoja_037864,
glysoja_049586, glysoja_038721, glysoja_035366, glysoja_029797, glysoja_043019, glysoja_035278, glysoja_043259, glysoja_022444, glysoja_017590, glysoja_020183, glysoja_027970, glysoja_042831, glysoja_043003, glysoja_005034, glysoja_011068, glysoja_043154, glysoja_024233, glysoja_033177, glysoja_016674, glysoja_006106, glysoja_048971, glysoja_004575, glysoja_041297, glysoja_007308, glysoja_024803,
glysoja_025648, glysoja_019535, glysoja_029502, glysoja_049713, glysoja_027976, glysoja_043854, glysoja_010499, glysoja_021828, glysoja_044804, glysoja_017096, glysoja_031584, glysoja_002896, glysoja_036223, glysoja_049592, glysoja_015298, glysoja_042126, glysoja_026509, glysoja_048468, glysoja_012890, glysoja_034644, glysoja_044292, glysoja_002195, glysoja_022079, glysoja_033353, glysoja_049993,
glysoja_020133, glysoja_024034, glysoja_007912, glysoja_037339, glysoja_043564, glysoja_020701, glysoja_040882, glysoja_033153, glysoja_018136, glysoja_026206, glysoja_010613, glysoja_018072, glysoja_024407, glysoja_012842, glysoja_041752, glysoja_050292, glysoja_028421, glysoja_048730, glysoja_040835, glysoja_040318, glysoja_030608, glysoja_005846, glysoja_011503, glysoja_034094, glysoja_033004,
glysoja_022355, glysoja_000449, glysoja_019057, glysoja_039541, glysoja_003240, glysoja_044008, glysoja_014361, glysoja_020417, glysoja_048714, glysoja_003677, glysoja_022108, glysoja_042783, glysoja_000937, glysoja_026750, glysoja_043196, glysoja_044118, glysoja_048176, glysoja_017242, glysoja_030498, glysoja_041453, glysoja_034466, glysoja_042962, glysoja_021324, glysoja_017336, glysoja_021234,
glysoja_012407, glysoja_041057, glysoja_021832, glysoja_021373, glysoja_010913, glysoja_030752, glysoja_041294, glysoja_008079, glysoja_010648, glysoja_015339, glysoja_043989, glysoja_036814, glysoja_004116, glysoja_003473, glysoja_007160, glysoja_024419, glysoja_016646, glysoja_020614, glysoja_025718, glysoja_010220, glysoja_023611, glysoja_002462, glysoja_026725, glysoja_018639, glysoja_013425,
glysoja_029638, glysoja_004199, glysoja_024340, glysoja_019773, glysoja_021012, glysoja_018728, glysoja_018659, glysoja_027017, glysoja_046515, glysoja_039876, glysoja_037098, glysoja_007134, glysoja_040935, glysoja_031305, glysoja_026372, glysoja_004381, glysoja_011570, glysoja_037231, glysoja_040850, glysoja_023662, glysoja_003470, glysoja_014152, glysoja_007371, glysoja_005900, glysoja_041690,
glysoja_005922, glysoja_021785, glysoja_004821, glysoja_050371, glysoja_021187, glysoja_046826, glysoja_009855, glysoja_049480, glysoja_041433, glysoja_046414, glysoja_031487, glysoja_033907, glysoja_033231, glysoja_011317, glysoja_000021, glysoja_019361, glysoja_043060, glysoja_020698, glysoja_049406, glysoja_044372, glysoja_004806, glysoja_018456, glysoja_036845, glysoja_039932, glysoja_025072,
glysoja_041968, glysoja_007261, glysoja_022156, glysoja_048259, glysoja_030446, glysoja_015374, glysoja_020486, glysoja_032271, glysoja_036886, glysoja_041970, glysoja_000166, glysoja_032769, glysoja_015510, glysoja_031431, glysoja_028759, glysoja_013178, glysoja_001179, glysoja_041278, glysoja_002783, glysoja_003371, glysoja_022226, glysoja_008588, glysoja_033912, glysoja_034053, glysoja_035054,
glysoja_050084, glysoja_014878, glysoja_024624, glysoja_031074, glysoja_004052, glysoja_033497, glysoja_007595, glysoja_047952, glysoja_009627, glysoja_037948, glysoja_012348, glysoja_019572, glysoja_018487, glysoja_027282, glysoja_011594, glysoja_032302, glysoja_016009, glysoja_020110, glysoja_012034, glysoja_030563, glysoja_041090, glysoja_015082, glysoja_043367, glysoja_027974, glysoja_003105,
glysoja_007124, glysoja_043105, glysoja_038509, glysoja_049432, glysoja_013803, glysoja_001270, glysoja_008000, glysoja_003556, glysoja_004962, glysoja_028316, glysoja_006467, glysoja_028565, glysoja_017531, glysoja_036457, glysoja_049431, glysoja_011000, glysoja_000603, glysoja_016980, glysoja_000179, glysoja_040814, glysoja_016673, glysoja_016775, glysoja_003652, glysoja_013287, glysoja_007198,
glysoja_019994, glysoja_044906, glysoja_017717, glysoja_045289, glysoja_044892, glysoja_033575, glysoja_024514, glysoja_045414, glysoja_032537, glysoja_039725, glysoja_038916, glysoja_005809, glysoja_025528, glysoja_014782, glysoja_041318, glysoja_003790, glysoja_038263, glysoja_012845, glysoja_011828, glysoja_045054, glysoja_018571, glysoja_008453, glysoja_014731, glysoja_042860, glysoja_033331,
glysoja_017767, glysoja_046726, glysoja_011841, glysoja_035770, glysoja_006799, glysoja_008669, glysoja_000131, glysoja_024157, glysoja_005474, glysoja_026959, glysoja_031131, glysoja_023232, glysoja_000880, glysoja_025897, glysoja_024263, glysoja_041715, glysoja_000259, glysoja_048102, glysoja_021391, glysoja_014324, glysoja_036713, glysoja_023949, glysoja_049797, glysoja_014670, glysoja_025463,
glysoja_040362, glysoja_048909, glysoja_030428, glysoja_027772, glysoja_025050, glysoja_022676, glysoja_036353, glysoja_023727, glysoja_018345, glysoja_038706, glysoja_021103, glysoja_018030, glysoja_045312, glysoja_015214, glysoja_040056, glysoja_048393, glysoja_000877, glysoja_009830, glysoja_007418, glysoja_001341, glysoja_016378, glysoja_040877, glysoja_014572, glysoja_037711, glysoja_014008,
glysoja_005050, glysoja_006774, glysoja_023852, glysoja_017713, glysoja_035686, glysoja_009480, glysoja_036672, glysoja_011642, glysoja_032204, glysoja_019292, glysoja_018583, glysoja_029294, glysoja_031308, glysoja_020975, glysoja_020166, glysoja_042186, glysoja_029055, glysoja_047244, glysoja_040540, glysoja_000915, glysoja_043979, glysoja_027178, glysoja_022081, glysoja_019860, glysoja_045031,
glysoja_035560, glysoja_032891, glysoja_007260, glysoja_014986, glysoja_033076, glysoja_046306, glysoja_008113, glysoja_031224, glysoja_033083, glysoja_043559, glysoja_029708, glysoja_024411, glysoja_037349, glysoja_017379, glysoja_041239, glysoja_030034, glysoja_008552, glysoja_007146, glysoja_035015, glysoja_008043, glysoja_013458, glysoja_014044, glysoja_043078, glysoja_023034, glysoja_050196,
glysoja_017134, glysoja_032783, glysoja_033633, glysoja_043693, glysoja_021922, glysoja_019442, glysoja_001414, glysoja_016501, glysoja_006085, glysoja_046709, glysoja_035378, glysoja_008070, glysoja_038456, glysoja_035128, glysoja_008012, glysoja_031508, glysoja_002175, glysoja_006086, glysoja_044406, glysoja_039239, glysoja_008587, glysoja_000074, glysoja_026246, glysoja_013056, glysoja_043177,
glysoja_048713, glysoja_041875, glysoja_042667, glysoja_016961, glysoja_049291, glysoja_038099, glysoja_029261, glysoja_032080, glysoja_045306, glysoja_018790, glysoja_045719, glysoja_046148, glysoja_000836, glysoja_033292, glysoja_007971, glysoja_021795, glysoja_045275, glysoja_029901, glysoja_047092, glysoja_038667, glysoja_019032, glysoja_010178, glysoja_004286, glysoja_021219, glysoja_030422,
glysoja_007263, glysoja_008329, glysoja_011122, glysoja_036176, glysoja_026123, glysoja_009827, glysoja_018465, glysoja_031395, glysoja_020500, glysoja_024964, glysoja_022743, glysoja_001622, glysoja_034980, glysoja_021303, glysoja_026849, glysoja_041631, glysoja_031140, glysoja_008220, glysoja_049378, glysoja_041590, glysoja_022074, glysoja_047974, glysoja_010059, glysoja_044707, glysoja_038112,
glysoja_019520, glysoja_017836, glysoja_014622, glysoja_045184, glysoja_006393, glysoja_001348, glysoja_034721, glysoja_020658, glysoja_027856, glysoja_032193, glysoja_022443, glysoja_029725, glysoja_034141, glysoja_020610, glysoja_008164, glysoja_047118, glysoja_022557, glysoja_037694, glysoja_044577, glysoja_036230, glysoja_037041, glysoja_023019, glysoja_036942, glysoja_046406, glysoja_049468,
glysoja_001335, glysoja_003477, glysoja_006110, glysoja_046940, glysoja_019257, glysoja_017486, glysoja_044424, glysoja_000234, glysoja_034916, glysoja_014582, glysoja_008091, glysoja_049340, glysoja_020422, glysoja_014925, glysoja_037466, glysoja_004333, glysoja_015855, glysoja_012768, glysoja_012259, glysoja_045805, glysoja_029310, glysoja_033152, glysoja_026411, glysoja_006295, glysoja_038329,
glysoja_015003, glysoja_037650, glysoja_045381, glysoja_002832, glysoja_012146, glysoja_002086, glysoja_020013, glysoja_008511, glysoja_001063, glysoja_047116, glysoja_042823, glysoja_032913, glysoja_038191, glysoja_010754, glysoja_030582, glysoja_040904, glysoja_046298, glysoja_002177, glysoja_028916, glysoja_027616, glysoja_009079, glysoja_032224, glysoja_037933, glysoja_047704, glysoja_028581,
glysoja_021836, glysoja_031320, glysoja_021805, glysoja_001313, glysoja_023126, glysoja_023980, glysoja_009577, glysoja_037299, glysoja_042741, glysoja_009325, glysoja_035727, glysoja_006968, glysoja_042129, glysoja_042501, glysoja_015793, glysoja_047254, glysoja_017463, glysoja_021967, glysoja_041539, glysoja_035102, glysoja_003062, glysoja_016681, glysoja_001793, glysoja_047744, glysoja_040502,
glysoja_028179, glysoja_023078, glysoja_045251, glysoja_015410, glysoja_041028, glysoja_048318, glysoja_001105, glysoja_047535, glysoja_036487, glysoja_014345, glysoja_020370, glysoja_028353, glysoja_004184, glysoja_007133, glysoja_024602, glysoja_024987, glysoja_011488, glysoja_022585, glysoja_004456, glysoja_034005, glysoja_016146, glysoja_035791, glysoja_039678, glysoja_005886, glysoja_011899,
glysoja_001290, glysoja_014439, glysoja_048825, glysoja_042450, glysoja_028031, glysoja_030195, glysoja_004603, glysoja_039096, glysoja_033289, glysoja_006034, glysoja_017001, glysoja_038644, glysoja_023647, glysoja_042903, glysoja_001919, glysoja_025909, glysoja_008634, glysoja_039973, glysoja_049790, glysoja_020892, glysoja_001817, glysoja_035277, glysoja_047759, glysoja_003780, glysoja_043959,
glysoja_047573, glysoja_013874, glysoja_031606, glysoja_024373, glysoja_003116, glysoja_020656, glysoja_027415, glysoja_046300, glysoja_047171, glysoja_034117, glysoja_016645, glysoja_027051, glysoja_013239, glysoja_032229, glysoja_009927, glysoja_036373, glysoja_043081, glysoja_048391, glysoja_027708, glysoja_016680, glysoja_044425, glysoja_012816, glysoja_010651, glysoja_012864, glysoja_041440,
glysoja_013822, glysoja_023174, glysoja_047726, glysoja_016468, glysoja_010683, glysoja_004534, glysoja_002566, glysoja_045673, glysoja_043827, glysoja_004571, glysoja_003822, glysoja_043198, glysoja_000512, glysoja_043372, glysoja_022248, glysoja_005338, glysoja_003223, glysoja_031965, glysoja_011113, glysoja_002139, glysoja_034357, glysoja_020830, glysoja_007795, glysoja_004907, glysoja_039247,
glysoja_046501, glysoja_044671, glysoja_041185, glysoja_005845, glysoja_011968, glysoja_006765, glysoja_049839, glysoja_033963, glysoja_027093, glysoja_048194, glysoja_006341, glysoja_047234, glysoja_045533, glysoja_000520, glysoja_042610, glysoja_018960, glysoja_006474, glysoja_021736, glysoja_031036, glysoja_008295, glysoja_028670, glysoja_032331, glysoja_008035, glysoja_014578, glysoja_010326,
glysoja_047537, glysoja_041118, glysoja_037634, glysoja_048709, glysoja_030453, glysoja_011463, glysoja_018410, glysoja_040026, glysoja_037307, glysoja_013214, glysoja_025130, glysoja_022420, glysoja_033813, glysoja_002304, glysoja_017999, glysoja_043934, glysoja_002888, glysoja_036397, glysoja_027486, glysoja_028127, glysoja_048912, glysoja_025823, glysoja_017308, glysoja_004984, glysoja_038217,
glysoja_005280, glysoja_009376, glysoja_000313, glysoja_011605, glysoja_041112, glysoja_005733, glysoja_008547, glysoja_004243, glysoja_046605, glysoja_029291, glysoja_019836, glysoja_021459, glysoja_017745, glysoja_034814, glysoja_002664, glysoja_023706, glysoja_040048, glysoja_041429, glysoja_027424, glysoja_007752, glysoja_038907, glysoja_000315, glysoja_023909, glysoja_046749, glysoja_035632,
glysoja_012237, glysoja_002492, glysoja_018995, glysoja_000416, glysoja_015799, glysoja_026561, glysoja_026267, glysoja_035650, glysoja_045322, glysoja_004566, glysoja_044931, glysoja_026254, glysoja_043749, glysoja_015837, glysoja_003916, glysoja_020493, glysoja_015973, glysoja_049534, glysoja_006278, glysoja_046995, glysoja_009038, glysoja_024877, glysoja_037131, glysoja_044891, glysoja_035790,
glysoja_027919, glysoja_035041, glysoja_002430, glysoja_009559, glysoja_013957, glysoja_035250, glysoja_025266, glysoja_022765, glysoja_006409, glysoja_041998, glysoja_032434, glysoja_046426, glysoja_045715, glysoja_030698, glysoja_040422, glysoja_013050, glysoja_041258, glysoja_017747, glysoja_007001, glysoja_033392, glysoja_048676, glysoja_042926, glysoja_014036, glysoja_010248, glysoja_015012,
glysoja_016148, glysoja_013204, glysoja_006014, glysoja_036268, glysoja_042964, glysoja_005493, glysoja_025482, glysoja_005035, glysoja_032058, glysoja_029335, glysoja_013004, glysoja_021063, glysoja_005165, glysoja_044448, glysoja_042031, glysoja_006019, glysoja_003135, glysoja_037271, glysoja_022758, glysoja_001517, glysoja_016249, glysoja_044962, glysoja_003198, glysoja_013301, glysoja_033389,
glysoja_021856, glysoja_001589, glysoja_013925, glysoja_032435, glysoja_043552, glysoja_006415, glysoja_003180, glysoja_010032, glysoja_028480, glysoja_000521, glysoja_025881, glysoja_000776, glysoja_009672, glysoja_029702, glysoja_046047, glysoja_002584, glysoja_035592, glysoja_016010, glysoja_030623, glysoja_018315, glysoja_039811, glysoja_041936, glysoja_028196, glysoja_045717, glysoja_007775,
glysoja_010452, glysoja_022241, glysoja_028161, glysoja_021351, glysoja_021841, glysoja_015961, glysoja_016298, glysoja_021607, glysoja_034384, glysoja_025124, glysoja_033430, glysoja_049330, glysoja_000814, glysoja_014026, glysoja_041511, glysoja_034556, glysoja_034579, glysoja_041413, glysoja_043917, glysoja_008175, glysoja_040567, glysoja_042533, glysoja_001048, glysoja_025854, glysoja_050268,
glysoja_013960, glysoja_039078, glysoja_045083, glysoja_027350, glysoja_045169, glysoja_044803, glysoja_023865, glysoja_030633, glysoja_050251, glysoja_006794, glysoja_019671, glysoja_043120, glysoja_029739, glysoja_002147, glysoja_010680, glysoja_036654, glysoja_011941, glysoja_024063, glysoja_009722, glysoja_017547, glysoja_025687, glysoja_041055, glysoja_032912, glysoja_040763, glysoja_048635,
glysoja_036910, glysoja_007932, glysoja_035118, glysoja_020114, glysoja_030221, glysoja_038699, glysoja_040934, glysoja_013679, glysoja_008549, glysoja_037088, glysoja_044059, glysoja_025485, glysoja_035748, glysoja_044881, glysoja_047852, glysoja_023540, glysoja_007866, glysoja_032049, glysoja_023668, glysoja_039818, glysoja_014903, glysoja_011912, glysoja_024754, glysoja_042901, glysoja_007725,
glysoja_022214, glysoja_018349, glysoja_011304, glysoja_021684, glysoja_031172, glysoja_033757, glysoja_026668, glysoja_019461, glysoja_031628, glysoja_014045, glysoja_043765, glysoja_019148, glysoja_037989, glysoja_028562, glysoja_030257, glysoja_027548, glysoja_010084, glysoja_036001, glysoja_002841, glysoja_042499, glysoja_026223, glysoja_014423, glysoja_050129, glysoja_012122, glysoja_050204,
glysoja_001715, glysoja_011581, glysoja_027232, glysoja_049728, glysoja_031258, glysoja_014948, glysoja_014888, glysoja_002196, glysoja_025999, glysoja_046934, glysoja_040739, glysoja_033245, glysoja_012860, glysoja_020009, glysoja_018965, glysoja_004334, glysoja_049536, glysoja_026703, glysoja_031083, glysoja_049758, glysoja_039758, glysoja_031030, glysoja_029879, glysoja_026724, glysoja_028463,
glysoja_028299, glysoja_035699, glysoja_028961, glysoja_023064, glysoja_031609, glysoja_021020, glysoja_042030, glysoja_011205, glysoja_032324, glysoja_050368, glysoja_034912, glysoja_046898, glysoja_012568, glysoja_012477, glysoja_032458, glysoja_024806, glysoja_033510, glysoja_019575, glysoja_023399, glysoja_023571, glysoja_045002, glysoja_026727, glysoja_039211, glysoja_033554, glysoja_013406,
glysoja_008236, glysoja_008918, glysoja_037064, glysoja_035535, glysoja_009560, glysoja_019194, glysoja_034895, glysoja_010941, glysoja_007561, glysoja_036227, glysoja_019662, glysoja_043194, glysoja_035108, glysoja_024715, glysoja_037841, glysoja_027508, glysoja_039120, glysoja_003837, glysoja_016449, glysoja_008102, glysoja_001483, glysoja_041120, glysoja_046927, glysoja_007933, glysoja_016059,
glysoja_025623, glysoja_019237, glysoja_039217, glysoja_044245, glysoja_009448, glysoja_047303, glysoja_029295, glysoja_010493, glysoja_013179, glysoja_004480, glysoja_024694, glysoja_010500, glysoja_035926, glysoja_049090, glysoja_020638, glysoja_036150, glysoja_021956, glysoja_020471, glysoja_008406, glysoja_001047, glysoja_013565, glysoja_000027, glysoja_034577, glysoja_011239, glysoja_026919,
glysoja_046823, glysoja_034525, glysoja_044819, glysoja_046537, glysoja_040710, glysoja_019355, glysoja_007125, glysoja_004187, glysoja_042869, glysoja_017038, glysoja_023730, glysoja_036970, glysoja_043425, glysoja_034679, glysoja_019147, glysoja_040240, glysoja_045246, glysoja_045795, glysoja_004819, glysoja_039991, glysoja_032478, glysoja_023538, glysoja_011370, glysoja_001409, glysoja_050297,
glysoja_017681, glysoja_009598, glysoja_010815, glysoja_026205, glysoja_046212, glysoja_001794, glysoja_006116, glysoja_009082, glysoja_020673, glysoja_049562, glysoja_048467, glysoja_004057, glysoja_008224, glysoja_024710, glysoja_022567, glysoja_039668, glysoja_033891, glysoja_013474, glysoja_030503, glysoja_036499, glysoja_013360, glysoja_002795, glysoja_048250, glysoja_033019, glysoja_025491,
glysoja_016154, glysoja_050336, glysoja_036758, glysoja_045001, glysoja_045157, glysoja_028208, glysoja_009936, glysoja_047470, glysoja_020832, glysoja_018444, glysoja_034127, glysoja_002057, glysoja_014189, glysoja_041639, glysoja_045297, glysoja_010253, glysoja_043260, glysoja_029520, glysoja_028246, glysoja_014180, glysoja_043341, glysoja_034334, glysoja_023274, glysoja_023950, glysoja_020756,
glysoja_001482, glysoja_030894, glysoja_002652, glysoja_023255, glysoja_008580, glysoja_020868, glysoja_049020, glysoja_049770, glysoja_021488, glysoja_027789, glysoja_023108, glysoja_025763, glysoja_045959, glysoja_005166, glysoja_022628, glysoja_034578, glysoja_047510, glysoja_035512, glysoja_029571, glysoja_037488, glysoja_036387, glysoja_021062, glysoja_038285, glysoja_043678, glysoja_029068,
glysoja_048892, glysoja_048034, glysoja_026816, glysoja_026897, glysoja_017425, glysoja_029786, glysoja_048994, glysoja_029328, glysoja_037993, glysoja_030222, glysoja_007895, glysoja_009863, glysoja_035916, glysoja_043179, glysoja_037223, glysoja_049430, glysoja_000497, glysoja_031868, glysoja_034208, glysoja_015929, glysoja_045010, glysoja_019910, glysoja_005754, glysoja_023932, glysoja_006697,
glysoja_011355, glysoja_022308, glysoja_024991, glysoja_000844, glysoja_037537, glysoja_039730, glysoja_041280, glysoja_021304, glysoja_046521, glysoja_018296, glysoja_036472, glysoja_023722, glysoja_031259, glysoja_004645, glysoja_030686, glysoja_023823, glysoja_029080, glysoja_020287, glysoja_011382, glysoja_028475, glysoja_012460, glysoja_005477, glysoja_037496, glysoja_041533, glysoja_047341,
glysoja_016602, glysoja_035885, glysoja_045262, glysoja_008034, glysoja_006365, glysoja_031701, glysoja_004852, glysoja_047655, glysoja_011502, glysoja_004377, glysoja_024273, glysoja_005406, glysoja_049247, glysoja_000298, glysoja_028076, glysoja_020748, glysoja_043007, glysoja_007659, glysoja_024881, glysoja_031667, glysoja_018426, glysoja_026635, glysoja_033415
